A KEGG organism pathway
Organism: Macadamia integrifolia (macadamia nut) (Eukaryotes > Plants > Eudicots > Protea family)
The steps and any description are KEGG's general ones. This genome's genes are matched to them by orthology.

[Reactions]
* 2-Oxo-3-hydroxy-4-phosphobutanoate <=> O-Phospho-4-hydroxy-L-threonine. O-Phospho-4-hydroxy-L-threonine + 2-Oxoglutarate <=> 2-Oxo-3-hydroxy-4-phosphobutanoate + L-Glutamate (R05085, EC 2.6.1.52). Catalysed by phosphoserine aminotransferase: 122087626.
* Pyridoxine phosphate => Pyridoxal phosphate. Pyridoxine phosphate + Oxygen <=> Hydrogen peroxide + Pyridoxal phosphate (R00278, EC 1.4.3.5). Catalysed by pyridoxamine 5'-phosphate oxidase: 122084518; pyridoxal 5'-phosphate synthase / NAD(P)H-hydrate epimerase: 122062793.
* D-Ribose 5-phosphate + D-Glyceraldehyde 3-phosphate + L-Glutamine => Pyridoxal phosphate. D-Ribose 5-phosphate + D-Glyceraldehyde 3-phosphate + L-Glutamine <=> Pyridoxal phosphate + L-Glutamate + 3 H2O + Orthophosphate (R10089, EC 4.3.3.6). Catalysed by pyridoxal 5'-phosphate synthase pdxS subunit: 122058401, 122062409, 122091832; pyridoxal 5'-phosphate synthase pdxT subunit: 122085842.
* O-Phospho-4-hydroxy-L-threonine => 4-Hydroxy-L-threonine. O-Phospho-4-hydroxy-L-threonine + H2O <=> 4-Hydroxy-L-threonine + Orthophosphate (R05086, EC 4.2.3.1). Catalysed by threonine synthase: 122068654, 122083143.
* Pyridoxine <=> Pyridoxal. Pyridoxine + NADP+ <=> Pyridoxal + NADPH + H+ (R01708, EC 1.1.1.65). Catalysed by pyridoxine 4-dehydrogenase: 122081272.
* Pyridoxal => Pyridoxal phosphate. ATP + Pyridoxal <=> ADP + Pyridoxal phosphate (R00174, EC 2.7.1.35). Catalysed by pyridoxine kinase: 122083115.
* Pyridoxal phosphate => Pyridoxal. Pyridoxal phosphate + H2O <=> Pyridoxal + Orthophosphate (R00173, EC 3.1.3.74). Catalysed by pyridoxal phosphate phosphatase PHOSPHO2: 122067256, 122087696, 122087697.
* Pyridoxine <=> Pyridoxal. Pyridoxine + Oxygen <=> Pyridoxal + Hydrogen peroxide (R01711, EC 1.4.3.5). Catalysed by pyridoxamine 5'-phosphate oxidase: 122084518; pyridoxal 5'-phosphate synthase / NAD(P)H-hydrate epimerase: 122062793.
* Pyridoxine => Pyridoxine phosphate. ATP + Pyridoxine <=> ADP + Pyridoxine phosphate (R01909, EC 2.7.1.35). Catalysed by pyridoxine kinase: 122083115.
* Pyridoxine phosphate => Pyridoxine. Pyridoxine + Orthophosphate <=> Pyridoxine phosphate + H2O (R01911, EC 3.1.3.74). Catalysed by pyridoxal phosphate phosphatase PHOSPHO2: 122067256, 122087696, 122087697.
* Pyridoxamine phosphate => Pyridoxal phosphate. Pyridoxamine phosphate + H2O + Oxygen <=> Pyridoxal phosphate + Ammonia + Hydrogen peroxide (R00277, EC 1.4.3.5). Catalysed by pyridoxamine 5'-phosphate oxidase: 122084518; pyridoxal 5'-phosphate synthase / NAD(P)H-hydrate epimerase: 122062793.
* Pyridoxamine <=> Pyridoxal. Pyridoxamine + H2O + Oxygen <=> Pyridoxal + Ammonia + Hydrogen peroxide (R01710, EC 1.4.3.5). Catalysed by pyridoxamine 5'-phosphate oxidase: 122084518; pyridoxal 5'-phosphate synthase / NAD(P)H-hydrate epimerase: 122062793.
* Pyridoxamine => Pyridoxamine phosphate. ATP + Pyridoxamine <=> ADP + Pyridoxamine phosphate (R02493, EC 2.7.1.35). Catalysed by pyridoxine kinase: 122083115.
* Pyridoxamine phosphate => Pyridoxamine. Pyridoxamine + Orthophosphate <=> Pyridoxamine phosphate + H2O (R02494, EC 3.1.3.74). Catalysed by pyridoxal phosphate phosphatase PHOSPHO2: 122067256, 122087696, 122087697.

The pathway described above: Vitamin B6 metabolism - Macadamia integrifolia (macadamia nut)
KEGG pathway ming00750
Class: Metabolism > Metabolism of cofactors and vitamins

[Modules complete in this genome]
* Pyridoxal phosphate biosynthesis, R5P + glyceraldehyde-3P + glutamine => pyridoxal-P (M00916)
